Pathway: Peptidoglycan biosynthesis - Alpha proteobacterium HIMB5
KEGG pathway apm00550
Organism: Alpha proteobacterium HIMB5 (Prokaryotes > Bacteria > Alphaproteobacteria > unclassified Pelagibacteraceae)
Derived from the reference map by orthology, which does not show that the pathway is active here.
Only part of this genome's gene assignments is listed here.
Class: Metabolism > Glycan biosynthesis and metabolism

[Reactions]
  UDP-N-acetyl-alpha-D-glucosamine => UDP-N-acetyl-3-(1-carboxyvinyl)-D-glucosamine. Phosphoenolpyruvate + UDP-N-acetyl-alpha-D-glucosamine <=> UDP-N-acetyl-3-(1-carboxyvinyl)-D-glucosamine + Orthophosphate (R00660, EC 2.5.1.7). Catalysed by UDP-N-acetylglucosamine 1-carboxyvinyltransferase: HIMB5_00012320.
  UDP-N-acetyl-3-(1-carboxyvinyl)-D-glucosamine => UDP-N-acetylmuramate. UDP-N-acetylmuramate + NAD+ <=> UDP-N-acetyl-3-(1-carboxyvinyl)-D-glucosamine + NADH + H+ (R03191, EC 1.3.1.98). Catalysed by UDP-N-acetylmuramate dehydrogenase: HIMB5_00002010.
  UDP-N-acetylmuramoyl-L-alanine => UDP-N-acetylmuramoyl-L-alanyl-D-glutamate. ATP + UDP-N-acetylmuramoyl-L-alanine + D-Glutamate <=> ADP + Orthophosphate + UDP-N-acetylmuramoyl-L-alanyl-D-glutamate (R02783, EC 6.3.2.9). Catalysed by UDP-N-acetylmuramoylalanine--D-glutamate ligase: HIMB5_00001970.
  UDPMurNAc(oyl-L-Ala-D-gamma-Glu-L-Lys-D-Ala-D-Ala) + di-trans,poly-cis-Undecaprenyl phosphate => MurAc(oyl-L-Ala-D-gamma-Glu-L-Lys-D-Ala-D-Ala)-diphospho-undecaprenol. UDPMurNAc(oyl-L-Ala-D-gamma-Glu-L-Lys-D-Ala-D-Ala) + di-trans,poly-cis-Undecaprenyl phosphate <=> UMP + MurAc(oyl-L-Ala-D-gamma-Glu-L-Lys-D-Ala-D-Ala)-diphospho-undecaprenol (R05629, EC 2.7.8.13). Catalysed by phospho-N-acetylmuramoyl-pentapeptide-transferase: HIMB5_00001960.
  UDP-N-acetylmuramoyl-L-alanyl-D-glutamate => UDP-N-acetylmuramoyl-L-alanyl-gamma-D-glutamyl-meso-2,6-diaminopimelate. ATP + UDP-N-acetylmuramoyl-L-alanyl-D-glutamate + meso-2,6-Diaminoheptanedioate <=> ADP + Orthophosphate + UDP-N-acetylmuramoyl-L-alanyl-gamma-D-glutamyl-meso-2,6-diaminopimelate (R02788, EC 6.3.2.13). Catalysed by MurE/MurF fusion protein: HIMB5_00001950.
  UDP-N-acetylmuramoyl-L-alanyl-gamma-D-glutamyl-meso-2,6-diaminopimelate + D-Alanyl-D-alanine => UDP-N-acetylmuramoyl-L-alanyl-D-glutamyl-6-carboxy-L-lysyl-D-alanyl-D-alanine. ATP + UDP-N-acetylmuramoyl-L-alanyl-gamma-D-glutamyl-meso-2,6-diaminopimelate + D-Alanyl-D-alanine <=> ADP + Orthophosphate + UDP-N-acetylmuramoyl-L-alanyl-D-glutamyl-6-carboxy-L-lysyl-D-alanyl-D-alanine (R04617, EC 6.3.2.10). Catalysed by MurE/MurF fusion protein: HIMB5_00001950.
  UDP-N-acetylmuramoyl-L-alanyl-D-glutamyl-6-carboxy-L-lysyl-D-alanyl-D-alanine + di-trans,poly-cis-Undecaprenyl phosphate => Undecaprenyl-diphospho-N-acetylmuramoyl-L-alanyl-D-glutamyl-meso-2,6-diaminopimeloyl-D-alanyl-D-alanine. UDP-N-acetylmuramoyl-L-alanyl-D-glutamyl-6-carboxy-L-lysyl-D-alanyl-D-alanine + di-trans,poly-cis-Undecaprenyl phosphate <=> UMP + Undecaprenyl-diphospho-N-acetylmuramoyl-L-alanyl-D-glutamyl-meso-2,6-diaminopimeloyl-D-alanyl-D-alanine (R05630, EC 2.7.8.13). Catalysed by phospho-N-acetylmuramoyl-pentapeptide-transferase: HIMB5_00001960.
  UDP-N-acetyl-3-(1-carboxyvinyl)-D-glucosamine => UDP-N-acetylmuramate. UDP-N-acetylmuramate + NADP+ <=> UDP-N-acetyl-3-(1-carboxyvinyl)-D-glucosamine + NADPH + H+ (R03192, EC 1.3.1.98). Catalysed by UDP-N-acetylmuramate dehydrogenase: HIMB5_00002010.
  D-Alanine <=> D-Alanyl-D-alanine. ATP + 2 D-Alanine <=> ADP + Orthophosphate + D-Alanyl-D-alanine (R01150, EC 6.3.2.4). Catalysed by D-alanine-D-alanine ligase: HIMB5_00002020.
  trans,trans-Farnesyl diphosphate => di-trans,poly-cis-Undecaprenyl diphosphate. trans,trans-Farnesyl diphosphate + 8 Isopentenyl diphosphate <=> di-trans,poly-cis-Undecaprenyl diphosphate + 8 Diphosphate (R06447, EC 2.5.1.31). Catalysed by undecaprenyl diphosphate synthase: HIMB5_00005660.

[Other genes on the map]
  HIMB5_00001980: Cell cycle protein [K03588; EC 2.4.99.28]
